Organism: Robertmurraya kyonggiensis. Proteins placed by automatic annotation (unreviewed entries).

Member: 6-carboxytetrahydropterin synthase (EC 4.1.2.50). Genes: FA727_18130 (A0A4U1D2E2), queD (FA727_05875, A0A4U1D997)
  7,8-dihydroneopterin 3'-triphosphate + H2O = 6-carboxy-5,6,7,8-tetrahydropterin + triphosphate + acetaldehyde + 2 H(+) [RHEA:27966]
Member: 7-carboxy-7-deazaguanine synthase (EC 4.3.99.3). Genes: queE (FA727_05880, A0A4U1DAL7)
  6-carboxy-5,6,7,8-tetrahydropterin + H(+) = 7-carboxy-7-carbaguanine + NH4(+) [RHEA:27974]
Member: 7-cyano-7-deazaguanine synthase (EC 6.3.4.20). Genes: queC (FA727_05870, A0A4U1D9A3)
  7-carboxy-7-carbaguanine + NH4(+) + 2 ATP = 7-cyano-7-carbaguanine + 2 AMP + 2 diphosphate + 2 H(+) [RHEA:27982]

Pathway: 7-cyano-7-deazaguanine biosynthesis (purine metabolism) in Robertmurraya kyonggiensis.
